# Multi-process regulation > calcium-dependent signalling > CBL-CIPK calcium sensor and kinase complex > CBL-dependent protein kinase (CIPK)

Organism: Marchantia polymorpha
Source: MapMan bin assignment (PLAZA 5.0)

Genes assigned to this bin (2):
- Mapoly0025s0017
- Mapoly0005s0039

Identifier: 27.7.6.2
Parent bin: Multi-process regulation > calcium-dependent signalling > CBL-CIPK calcium sensor and kinase complex
